Galactose metabolism - Myroides odoratimimus
KEGG pathway mod00052
Organism: Myroides odoratimimus (Prokaryotes > Bacteria > Bacteroidota > Myroides)
Genes are placed on KEGG's reference pathway by orthology. The organism may not use every step.
Class: Metabolism > Carbohydrate metabolism

Reactions:
  UDP-alpha-D-galactose <=> UDP-glucose. UDP-glucose <=> UDP-alpha-D-galactose (R00291, EC 5.1.3.2). Catalysed by UDP-glucose 4-epimerase: AS202_18690, AS202_18725, AS202_12560.
  D-Tagatose 6-phosphate <=> D-Tagatose 1,6-bisphosphate. D-Tagatose 6-phosphate + ATP <=> D-Tagatose 1,6-bisphosphate + ADP (R03236, EC 2.7.1.11). Catalysed by 6-phosphofructokinase 1: AS202_12645.
  D-Tagatose 6-phosphate <=> D-Tagatose 1,6-bisphosphate. CTP + D-Tagatose 6-phosphate <=> CDP + D-Tagatose 1,6-bisphosphate (R03237, EC 2.7.1.11). Catalysed by 6-phosphofructokinase 1: AS202_12645.
  D-Tagatose 6-phosphate <=> D-Tagatose 1,6-bisphosphate. UTP + D-Tagatose 6-phosphate <=> UDP + D-Tagatose 1,6-bisphosphate (R03238, EC 2.7.1.11). Catalysed by 6-phosphofructokinase 1: AS202_12645.
  D-Tagatose 6-phosphate <=> D-Tagatose 1,6-bisphosphate. ITP + D-Tagatose 6-phosphate <=> IDP + D-Tagatose 1,6-bisphosphate (R03239, EC 2.7.1.11). Catalysed by 6-phosphofructokinase 1: AS202_12645.
  D-Glucose 1-phosphate <=> alpha-D-Glucose 6-phosphate (R00959, EC 5.4.2.2). Catalysed by phosphoglucomutase: AS202_00525.
